Pathway: Phosphonate and phosphinate metabolism - Bremerella sp. P1
KEGG pathway brem00440
Organism: Bremerella sp. P1 (Prokaryotes > Bacteria > Planctomycetota > Bremerella)
The steps and any description are KEGG's general ones. This genome's genes are matched to them by orthology.
Class: Metabolism > Metabolism of other amino acids

[Reactions]
* Phosphonoacetaldehyde => Acetaldehyde. Phosphonoacetaldehyde + H2O <=> Acetaldehyde + Orthophosphate (R00747, EC 3.11.1.1). Catalysed by phosphonoacetaldehyde hydrolase: PSR63_26080.
* alpha-D-Ribose 1,2-cyclic phosphate 5-phosphate => D-Ribose 1,5-bisphosphate. alpha-D-Ribose 1,2-cyclic phosphate 5-phosphate + H2O <=> D-Ribose 1,5-bisphosphate (R10205, EC 3.1.4.55). Catalysed by phosphoribosyl 1,2-cyclic phosphate phosphodiesterase: PSR63_05245.
* N-Monomethyl-2-aminoethylphosphonate => Phosphonoacetaldehyde. N-Monomethyl-2-aminoethylphosphonate + Oxygen + H2O <=> Phosphonoacetaldehyde + Methylamine + Hydrogen peroxide (R13384, EC 1.5.3.27). Catalysed by 2-(methylaminoethyl)phosphonate oxidase: PSR63_23560.
* 2-Aminoethylphosphonate => Phosphonoacetaldehyde. 2-Aminoethylphosphonate + Oxygen + H2O <=> Phosphonoacetaldehyde + Ammonia + Hydrogen peroxide (R13389, EC 1.5.3.27). Catalysed by 2-(methylaminoethyl)phosphonate oxidase: PSR63_23560.
